AGORA2 Tatumella ptyseos ATCC 33301: Exchange/demand reaction
Organism: Tatumella ptyseos ATCC 33301
154 reactions and 102 genes.

1. Demand for ATP, Cytosolic (DM_atp_c_)
   ATP + H2O -> ADP + H+ + phosphate  (cytosol)

2. DNA replication (dreplication)
   -> DNA replication  (cytosol)
   Genes: (g.206562.CDS.3552 or g.206562.CDS.1246) and g.206562.CDS.1957 and (g.206562.CDS.2698 or g.206562.CDS.2477) and unknown gene and g.206562.CDS.1770 and g.206562.CDS.1204 and g.206562.CDS.2543 and g.206562.CDS.967 and unknown genes and g.206562.CDS.3029 and g.206562.CDS.3397 and g.206562.CDS.1874 and g.206562.CDS.893 and unknown genes and g.206562.CDS.1914 and unknown gene and g.206562.CDS.2202 and g.206562.CDS.1605 and unknown gene and g.206562.CDS.7 and g.206562.CDS.2492

3. Protein biosynthesis (pbiosynthesis)
   -> Protein biosynthesis  (cytosol)
   Genes: g.206562.CDS.3634 and g.206562.CDS.2364 and g.206562.CDS.524 and g.206562.CDS.247 and g.206562.CDS.2967 and g.206562.CDS.1248 and g.206562.CDS.337 and g.206562.CDS.3230 and (g.206562.CDS.2922 or g.206562.CDS.2326) and g.206562.CDS.2009 and g.206562.CDS.3402 and g.206562.CDS.3399 and g.206562.CDS.3369 and g.206562.CDS.1031 and g.206562.CDS.710 and g.206562.CDS.184 and unknown gene and g.206562.CDS.472 and g.206562.CDS.2309 and g.206562.CDS.3265 and g.206562.CDS.3024 and g.206562.CDS.2 and g.206562.CDS.2986 and g.206562.CDS.3633 and g.206562.CDS.3512 and g.206562.CDS.1127 and g.206562.CDS.3003 and g.206562.CDS.1551 and g.206562.CDS.2065 and g.206562.CDS.1131 and g.206562.CDS.2894 and unknown gene and g.206562.CDS.3254 and g.206562.CDS.2317 and g.206562.CDS.414 and g.206562.CDS.2460 and g.206562.CDS.2531 and g.206562.CDS.473 and g.206562.CDS.3529 and g.206562.CDS.2203 and g.206562.CDS.3180 and g.206562.CDS.3019 and g.206562.CDS.3334 and g.206562.CDS.2939 and unknown gene and g.206562.CDS.3289 and g.206562.CDS.3089 and g.206562.CDS.2329 and g.206562.CDS.2515 and g.206562.CDS.3088 and g.206562.CDS.2445 and g.206562.CDS.1168 and unknown gene and g.206562.CDS.1928 and g.206562.CDS.2664 and g.206562.CDS.781 and unknown gene and g.206562.CDS.3297 and g.206562.CDS.3296 and g.206562.CDS.1410 and g.206562.CDS.2369 and g.206562.CDS.3047 and g.206562.CDS.3082 and g.206562.CDS.3535 and g.206562.CDS.747 and g.206562.CDS.833 and g.206562.CDS.2966 and g.206562.CDS.125 and g.206562.CDS.933 and g.206562.CDS.1987 and g.206562.CDS.497 and g.206562.CDS.2176 and g.206562.CDS.2767 and g.206562.CDS.3610 and (g.206562.CDS.3579 or g.206562.CDS.1328) and g.206562.CDS.911 and unknown gene

4. RNA transcription (rtranscription)
   -> RNA transcription  (cytosol)
   Genes: g.206562.CDS.2780 and g.206562.CDS.2343 and g.206562.CDS.3588 and g.206562.CDS.1450 and unknown gene and g.206562.CDS.2426 and g.206562.CDS.2870 and g.206562.CDS.765 and g.206562.CDS.140 and g.206562.CDS.511 and unknown gene and g.206562.CDS.3466 and g.206562.CDS.1235

Boundary reactions, cytosol, leaves the system: 5-deoxyribose; 5-Methylthio-D-ribose; Hydroquinone; 5-Deoxyadenosine; L-homocysteine; KDO(2)-lipid IV(A) with laurate; teichuronic acid (GlcA + GalNac, 45 repeating unit).

Boundary reactions, cytosol, both ways: 4,5-dihydroxy-2,3-pentanedione; Produced biomass.

Boundary reactions, extracellular space, both ways: 2-Hydroxyphenylacetate; L-dopa; 3-methyl-2-oxopentanoate; 5-hydroxy-L-tryptophan; Acetate; Acetaldehyde; N-acetyl-D-glucosamine; (R)-Acetoin; Adenosine; 2-Oxoglutarate; D-alanine; L-alanyl-L-aspartate; L-alanyl-L-glutamine; L-alanyl-L-glutamate; L-alanylglycine; L-alanyl-L-histidine; L-alanyl-L-leucine; L-alanyl-L-threonine; Allantoin; L-arabinose; Arbutin; L-arginine; L-aspartate; benzoate; Benzamide; calcium(2+); Cadmium; cellobiose; L-cysteinylglycine; Choline; Citrate; Chloride; Carbon dioxide; Co2+; cytosine; Cu2+; Cytidine; 2-deoxyadenosine; Deoxycytidine; Deoxyguanosine; Deoxyinosine; Dopamine; 2-deoxy-D-ribose; Deoxyuridine; Ethanolamine; Ethanol; Fe2+; Fe3+; Ferrichrome; Folate; Formate; D-Fructose; D-Galactose; galactitol; D-Glucosamine; D-glucose; D-gluconate; L-glutamine; L-glutamate; Glycine; Glycyl-L-asparagine; Glycyl-L-aspartate; glycine betaine; Glycerol; Glycerol 3-phosphate; Gly-Cys; Glycyl-L-glutamine; Glycyl-L-glutamate; Glycylleucine; Glycyl-L-methionine; Glycylphenylalanine; Glycylproline; Glycyl-L-tyrosine; Guanosine; Guanine; proton; Water; Hg2+; L-histidine; Hypoxanthine; L-Idonate; L-isoleucine; Inosine; potassium; D-lactate; L-lactate; L-leucine; L-lysine; L-malate; Maltose; Maltohexaose; maltotriose; D-Mannose; D-Methionine; L-methionine; L-methionyl-L-alanine; L-Methionine Sulfoxide; magnesium; Mn2+; D-Mannitol; Menaquinone 7; Sodium; Ammonium; NMN; Nitrite; Nitrate; O2; Ornithine; Lead; L-phenylalanine; hydrogenphosphate; (R)-Pantothenate; Diphosphate; L-proline; Putrescine; Pyridoxamine; Pyridoxal; Pyridoxine; D-ribose; Salicin; D-glucitol; D-serine; L-serine; sulfate; Spermidine; Serotonin; Succinate; Sucrose; Thiamin; Thymidine; Trehalose; L-tryptophan; Tryptamine; thiosulfate(2-); L-tyrosine; uracil; Uridine; L-valine; Xanthine; aldehydo-D-xylose; Zinc.

Genes: g.206562.CDS.3552, g.206562.CDS.1246, g.206562.CDS.1957, g.206562.CDS.2698, g.206562.CDS.2477, g.206562.CDS.1770, g.206562.CDS.1204, g.206562.CDS.2543, g.206562.CDS.967, g.206562.CDS.3029, g.206562.CDS.3397, g.206562.CDS.1874, g.206562.CDS.893, g.206562.CDS.1914, g.206562.CDS.2202, g.206562.CDS.1605, g.206562.CDS.7, g.206562.CDS.2492, g.206562.CDS.3634, g.206562.CDS.2364, g.206562.CDS.524, g.206562.CDS.247, g.206562.CDS.2967, g.206562.CDS.1248, g.206562.CDS.337, g.206562.CDS.3230, g.206562.CDS.2922, g.206562.CDS.2326, g.206562.CDS.2009, g.206562.CDS.3402, g.206562.CDS.3399, g.206562.CDS.3369, g.206562.CDS.1031, g.206562.CDS.710, g.206562.CDS.184, g.206562.CDS.472, g.206562.CDS.2309, g.206562.CDS.3265, g.206562.CDS.3024, g.206562.CDS.2, g.206562.CDS.2986, g.206562.CDS.3633, g.206562.CDS.3512, g.206562.CDS.1127, g.206562.CDS.3003, g.206562.CDS.1551, g.206562.CDS.2065, g.206562.CDS.1131, g.206562.CDS.2894, g.206562.CDS.3254, g.206562.CDS.2317, g.206562.CDS.414, g.206562.CDS.2460, g.206562.CDS.2531, g.206562.CDS.473, g.206562.CDS.3529, g.206562.CDS.2203, g.206562.CDS.3180, g.206562.CDS.3019, g.206562.CDS.3334, g.206562.CDS.2939, g.206562.CDS.3289, g.206562.CDS.3089, g.206562.CDS.2329, g.206562.CDS.2515, g.206562.CDS.3088, g.206562.CDS.2445, g.206562.CDS.1168, g.206562.CDS.1928, g.206562.CDS.2664, g.206562.CDS.781, g.206562.CDS.3297, g.206562.CDS.3296, g.206562.CDS.1410, g.206562.CDS.2369, g.206562.CDS.3047, g.206562.CDS.3082, g.206562.CDS.3535, g.206562.CDS.747, g.206562.CDS.833, g.206562.CDS.2966, g.206562.CDS.125, g.206562.CDS.933, g.206562.CDS.1987, g.206562.CDS.497, g.206562.CDS.2176, g.206562.CDS.2767, g.206562.CDS.3610, g.206562.CDS.3579, g.206562.CDS.1328, g.206562.CDS.911, g.206562.CDS.2780, g.206562.CDS.2343, g.206562.CDS.3588, g.206562.CDS.1450, g.206562.CDS.2426, g.206562.CDS.2870, g.206562.CDS.765, g.206562.CDS.140, g.206562.CDS.511, g.206562.CDS.3466, g.206562.CDS.1235